Clusters of the STRING functional association network
Organism: Pan troglodytes

Mixed, incl. G-patch domain, and RS domain binding: DNAJC8, PRPF38B, MAB21L1, ARGLU1, RBM25, CHERP, SUGP1, RBM6, U2SURP, DHX15, PNISR, STC1, RBM23, PRPF40A, SON, SLTM, LOC107972747, RBM5, ENSPTRP00000071425, RSRC2, SON-2, RBM39, PRRC2C, RBM17, RBM39-2, RBM39-3, ENSPTRP00000083924, LUC7L3, ENSPTRP00000084254, CCAR1, ENSPTRP00000086465, RBM10, SF1, LOC100614824, U2AF2
Mixed, incl. G2F domain, and Clusterin-like: HMCN1, RBP3, FILIP1, HTRA4, ARMS2, CLUL1
Mixed, incl. The ELM2 (Egl-27 and MTA1 homology 2) domain is a small domain of unknown function. It is found in the MTA1 protein that is part of the NuRD complex PUBMED:10226007. The domain is usually found to the N terminus of a myb-like DNA binding domain SANT ..., and Lipase-like: ELMSAN1, C16H16orf87, DNTTIP1, MIER3, TRERF1, ZNF727, MIER2, ZNF727-2, FAM135A, BAHCC1
Mixed, incl. Lipase-like, and Mesoderm induction early response protein 1/3, C-terminal: C16H16orf87, MIER3, ZNF727, ZNF727-2, FAM135A
The ELM2 (Egl-27 and MTA1 homology 2) domain is a small domain of unknown function. It is found in the MTA1 protein that is part of the NuRD complex PUBMED:10226007. The domain is usually found to the N terminus of a myb-like DNA binding domain SANT ..., and Bromo adjacent homology domain: ELMSAN1, DNTTIP1, TRERF1, MIER2, BAHCC1
Mixed, incl. G-patch domain, and RS domain binding: DNAJC8, RBM25, CHERP, SUGP1, RBM6, U2SURP, DHX15, RBM23, PRPF40A, SON, LOC107972747, RBM5, SON-2, PRRC2C, RBM17, RBM39-2, RBM39-3, ENSPTRP00000083924, ENSPTRP00000084254, CCAR1, ENSPTRP00000086465, RBM10, SF1, LOC100614824, U2AF2
Mixed, incl. Zinc finger domain in CG10631, C. elegans LIN-15B and human P52rIPK., and Phosphorylated histone binding: CRAMP1, THAP4, ZNF512B, THAP7, THAP1, THAP12, SFI1, SEC14L2, ENSPTRP00000061030, ENSPTRP00000062704, ENSPTRP00000062943, ENSPTRP00000070962, THAP10, THAP8, ENSPTRP00000083779, LBHD1, THAP11, ENSPTRP00000090106, ENSPTRP00000091524
THAP-type zinc finger, and Zinc finger domain in CG10631, C. elegans LIN-15B and human P52rIPK.: THAP4, THAP7, THAP1, THAP12, ENSPTRP00000062704, ENSPTRP00000062943, ENSPTRP00000070962, THAP10, THAP8, THAP11, ENSPTRP00000091524
THAP-type zinc finger, and Zinc finger domain in CG10631, C. elegans LIN-15B and human P52rIPK.: THAP4, THAP7, THAP1, ENSPTRP00000062943, THAP11, ENSPTRP00000091524
Mixed, incl. Suppressor-of-White-APricot splicing regulator, and OCRE domain: DNAJC8, CHERP, SUGP1, U2SURP, DHX15, PRPF40A, RBM5, RBM17, RBM39-2, ENSPTRP00000084254, CCAR1, RBM10, SF1, U2AF2
Mixed, incl. U2AF complex, and BURAN domain: DNAJC8, PRPF40A, RBM5, RBM39-2, CCAR1, SF1, U2AF2
Mixed, incl. Phosphorylated histone binding, and Cardiac transcription factor regulator, Developmental protein: CRAMP1, ZNF512B, SFI1, ENSPTRP00000083779, LBHD1
Mixed, incl. TatD related DNase, and Response to zinc ion starvation: ANGPTL7, VASH2, ANGEL2, RNF187, BEND7, ANGEL1, ZNF580, FAM180A, GBX1, ZFAND1, LOC739761, TATDN3, CCN5, CXXC4, ZNF879, LOC459400, ENSPTRP00000062887, SKOR2, LOC743024, ENSPTRP00000076009, HES7, LOC736280, TOE1, TATDN1, VASH1, CCDC148, ZNF688, SVBP
Mixed, incl. TatD related DNase, and Response to zinc ion starvation: ANGPTL7, VASH2, ANGEL2, RNF187, BEND7, ANGEL1, ZNF580, FAM180A, ZFAND1, LOC739761, TATDN3, ENSPTRP00000062887, SKOR2, LOC743024, ENSPTRP00000076009, TOE1, TATDN1, VASH1, CCDC148, ZNF688, SVBP
Mixed, incl. Tubulinyl-Tyr carboxypeptidase, and FAM180 family: ANGPTL7, VASH2, ANGEL2, RNF187, BEND7, ANGEL1, FAM180A, TATDN3, SKOR2, TOE1, VASH1, CCDC148, SVBP
Tubulinyl-Tyr carboxypeptidase, and Endonuclease/Exonuclease/phosphatase family: VASH2, RNF187, ANGEL1, VASH1, SVBP
Mixed, incl. Coiled-coil domain-containing protein CCDC148/CCDC112, and 3-5 ssDNA/RNA exonuclease TatD-like: ANGEL2, BEND7, TATDN3, SKOR2, TOE1, CCDC148
TatD related DNase, and CobW/HypB/UreG, nucleotide-binding domain: ZFAND1, LOC739761, ENSPTRP00000062887, ENSPTRP00000076009, TATDN1
Mixed, incl. Homeobox protein GBX-1/2, and CXXC-type zinc finger protein CXXC4/CXXC5: GBX1, CCN5, CXXC4, ZNF879, LOC459400, HES7, LOC736280
Mostly uncharacterized, incl. Ninjurin, and Enkurin domain: THEMIS2, ZNF678, OR9G1, ZNF276, DEF8, MROH8, PIK3IP1, FDCSP, C4H4orf36, LRRC14B, NINJ1, OR1L1, PASK, C1H1orf112, SPATA21, SLC12A9, ARMCX6, VPS9D1, CFAP299, CK820_G0052484, OR1L3, ECEL1, EXD3, ZFYVE28, GIGYF2, CK820_G0051619, PRR27, ENSPTRP00000081616, MLPH, RBM46, NXPH3, TMEM269, ENSPTRP00000087326, ENKD1, SPATA33
Mostly uncharacterized, incl. Ninjurin, and Enkurin domain: THEMIS2, ZNF678, PIK3IP1, FDCSP, C4H4orf36, LRRC14B, NINJ1, PASK, C1H1orf112, SLC12A9, ARMCX6, CFAP299, ECEL1, EXD3, ZFYVE28, GIGYF2, PRR27, ENSPTRP00000081616, RBM46, NXPH3, ENKD1
Mostly uncharacterized, incl. Enkurin domain, and GYF domain: FDCSP, C4H4orf36, PASK, C1H1orf112, SLC12A9, ARMCX6, CFAP299, GIGYF2, PRR27, ENSPTRP00000081616, ENKD1
Mixed, incl. Enkurin domain, and Kainate selective glutamate receptor activity: FDCSP, C4H4orf36, CFAP299, PRR27, ENSPTRP00000081616, ENKD1
Mixed, incl. GYF domain, and Solute carrier family 12: PASK, C1H1orf112, SLC12A9, ARMCX6, GIGYF2
Mixed, incl. Phosphatidylinositol 3-kinase catalytic subunit binding, and HnRNP R/Q splicing factor: ZNF678, PIK3IP1, LRRC14B, EXD3, ZFYVE28, RBM46
Mostly uncharacterized, incl. Rab effector MyRIP/Melanophilin, and Sperm mitochondrial sheath: OR9G1, ZNF276, DEF8, MROH8, OR1L1, SPATA21, VPS9D1, CK820_G0052484, OR1L3, CK820_G0051619, MLPH, TMEM269, ENSPTRP00000087326, SPATA33
Mixed, incl. Sperm mitochondrial sheath, and Vacuolar sorting protein 9 (VPS9) domain: ZNF276, DEF8, OR1L1, SPATA21, VPS9D1, OR1L3, CK820_G0051619, SPATA33
Mixed, incl. Suppressor-of-White-APricot splicing regulator, and OCRE domain: CHERP, SUGP1, U2SURP, DHX15, RBM17, ENSPTRP00000084254, RBM10
Mixed, incl. Rab effector MyRIP/Melanophilin, and Maestro heat-like repeat-containing protein: OR9G1, MROH8, CK820_G0052484, MLPH, TMEM269
Mostly uncharacterized, incl. CD225/Dispanin family, and Ceramide 1-phosphate binding: CCDC24, OR10V1, ANKRD13A, SYNDIG1L, PROX2, ODF3L1, TLCD2, GLTPD2, DNAJC5G, PLEKHA3, ILKAP, SYNDIG1, RBMS3, FAM131A, C5H5orf52, CALN1, SWI5, ANKRD13B, TLCD5, GLTP, GSG1L, GSG1L2, ZNF260, TMEM233, GLTP-2, ATXN7L3B, DNAJC30, PTAR1, TMEM91, RBM12-2, TMEM236, YLPM1, SFR1, INSYN2A, TMEM208, INSYN1, ENSPTRP00000078494, ENSPTRP00000078566, ENSPTRP00000078641, IQSEC3, SWI5-2, AREL1, LOC100614117, ENSPTRP00000088114, ENSPTRP00000088150, PRRT1B
Mostly uncharacterized, incl. Swi5-Swi2 complex, and Inhibitory postsynaptic potential: CCDC24, PROX2, TLCD2, RBMS3, C5H5orf52, CALN1, SWI5, TLCD5, ZNF260, PTAR1, RBM12-2, TMEM236, YLPM1, SFR1, INSYN2A, TMEM208, INSYN1, ENSPTRP00000078494, ENSPTRP00000078566, ENSPTRP00000078641, IQSEC3, SWI5-2, AREL1, LOC100614117, ENSPTRP00000088150
Mixed, incl. Inhibitory postsynaptic potential, and TRAM, LAG1 and CLN8 homology domains.: CCDC24, TLCD2, RBMS3, C5H5orf52, CALN1, TLCD5, ZNF260, INSYN2A, INSYN1, ENSPTRP00000078494, ENSPTRP00000078566, ENSPTRP00000078641, IQSEC3, LOC100614117
Mixed, incl. Postsynaptic specialization of symmetric synapse, and TRAM, LAG1 and CLN8 homology domains.: TLCD2, RBMS3, CALN1, TLCD5, ENSPTRP00000078566, IQSEC3
Mixed, incl. All-trans-retinol binding, and Negative regulation of cholesterol storage: CCDC24, C5H5orf52, ENSPTRP00000078494, ENSPTRP00000078641, LOC100614117
Mixed, incl. Swi5-Swi2 complex, and Homeo-prospero domain: PROX2, SWI5, PTAR1, RBM12-2, TMEM236, YLPM1, SFR1, TMEM208, SWI5-2, AREL1, ENSPTRP00000088150
Swi5-Swi2 complex, and Homeo-prospero domain: PROX2, SWI5, TMEM236, TMEM208, SWI5-2
Mixed, incl. CD225/Dispanin family, and Ceramide 1-phosphate binding: OR10V1, ANKRD13A, SYNDIG1L, ODF3L1, GLTPD2, DNAJC5G, PLEKHA3, ILKAP, SYNDIG1, FAM131A, ANKRD13B, GLTP, GSG1L, GSG1L2, TMEM233, GLTP-2, ATXN7L3B, DNAJC30, TMEM91, ENSPTRP00000088114, PRRT1B
Mixed, incl. CD225/Dispanin family, and GSG1-like: SYNDIG1L, ODF3L1, DNAJC5G, SYNDIG1, ANKRD13B, GSG1L, GSG1L2, TMEM233, ATXN7L3B, DNAJC30, TMEM91, ENSPTRP00000088114, PRRT1B
CD225/Dispanin family: SYNDIG1L, GSG1L2, TMEM233, TMEM91, PRRT1B
Mixed, incl. Regulation of mitochondrial ATP synthesis coupled proton transport, and GPCR-chaperone: ODF3L1, DNAJC5G, ANKRD13B, ATXN7L3B, DNAJC30, ENSPTRP00000088114
